Nicotinate and nicotinamide metabolism - Litorilituus sediminis
KEGG pathway lsd00760
Organism: Litorilituus sediminis (Prokaryotes > Bacteria > other Gammaproteobacteria > Litorilituus)
The steps and any description are KEGG's general ones. This genome's genes are matched to them by orthology.
Only part of this genome's gene assignments is listed here.
Class: Metabolism > Metabolism of cofactors and vitamins

NAD biosynthesis, aspartate => quinolinate => NAD (module M00115, complete in this genome)
(1) L-Aspartate => Iminoaspartate. L-Aspartate + Oxygen <=> Iminoaspartate + Hydrogen peroxide (R00481, EC 1.4.3.16). Catalysed by L-aspartate oxidase: EMK97_15825.
(2) Iminoaspartate => Quinolinate. Quinolinate + 2 H2O + Orthophosphate <=> Iminoaspartate + Glycerone phosphate (R04292, EC 2.5.1.72). Catalysed by quinolinate synthase: nadA (EMK97_04825).
(3) Quinolinate => Nicotinate D-ribonucleotide. Nicotinate D-ribonucleotide + Diphosphate + CO2 <=> Quinolinate + 5-Phospho-alpha-D-ribose 1-diphosphate (R03348, EC 2.4.2.19). Catalysed by nicotinate-nucleotide pyrophosphorylase (carboxylating): EMK97_10265.
(4) Nicotinate D-ribonucleotide <=> Deamino-NAD+. ATP + Nicotinate D-ribonucleotide <=> Diphosphate + Deamino-NAD+ (R03005, EC 2.7.7.18). Catalysed by nicotinate-nucleotide adenylyltransferase: EMK97_04935.
(5) Deamino-NAD+ => NAD+. ATP + Deamino-NAD+ + Ammonia <=> AMP + Diphosphate + NAD+ (R00189, EC 6.3.1.5). Catalysed by NAD+ synthase: EMK97_06200.

Further reactions
  Succinate semialdehyde => Succinate. Succinate semialdehyde + NAD+ + H2O <=> Succinate + NADH + H+ (R00713, EC 1.2.1.16). Catalysed by succinate-semialdehyde dehydrogenase / glutarate-semialdehyde dehydrogenase: EMK97_08875.
  Succinate semialdehyde => Succinate. Succinate semialdehyde + NADP+ + H2O <=> Succinate + NADPH + H+ (R00714, EC 1.2.1.16, 1.2.1.79). Catalysed by succinate-semialdehyde dehydrogenase / glutarate-semialdehyde dehydrogenase: EMK97_08875.
  Nicotinate D-ribonucleotide => Nicotinate D-ribonucleoside. Nicotinate D-ribonucleotide + H2O <=> Nicotinate D-ribonucleoside + Orthophosphate (R03346, EC 3.1.3.5). Catalysed by 5'/3'-nucleotidase: surE (EMK97_06915); 5'-nucleotidase / UDP-sugar diphosphatase: EMK97_17255.
  Nicotinate D-ribonucleoside <=> Nicotinate. Nicotinate D-ribonucleoside + Orthophosphate <=> Nicotinate + alpha-D-Ribose 1-phosphate + H+ (R02295, EC 2.4.2.1). Catalysed by purine-nucleoside phosphorylase: deoD (EMK97_04265).
  Deamino-NAD+ => Nicotinate D-ribonucleotide. Deamino-NAD+ + H2O <=> AMP + Nicotinate D-ribonucleotide (R03004, EC 3.6.1.22, 3.6.1.9). Catalysed by NAD+ diphosphatase: EMK97_18270; nucleoside triphosphate diphosphatase: EMK97_15905.
  NAD+ => Nicotinamide D-ribonucleotide. NAD+ + H2O <=> AMP + Nicotinamide D-ribonucleotide (R00103, EC 3.6.1.22, 3.6.1.9). Catalysed by NAD+ diphosphatase: EMK97_18270; nucleoside triphosphate diphosphatase: EMK97_15905.
  Nicotinamide D-ribonucleotide <=> NAD+. ATP + Nicotinamide D-ribonucleotide <=> Diphosphate + NAD+ (R00137, EC 2.7.7.18). Catalysed by nicotinate-nucleotide adenylyltransferase: EMK97_04935.
  NAD+ => NADP+. ATP + NAD+ <=> ADP + NADP+ (R00104, EC 2.7.1.23). Catalysed by NAD+ kinase: EMK97_17425.
  NAD+ <=> NADP+. NADPH + NAD+ <=> NADP+ + NADH (R00112, EC 1.6.1.1). Catalysed by NAD(P) transhydrogenase: EMK97_12900.
  NAD+ => Nicotinamide. NAD+ + Histone N6-acetyl-L-lysine + H2O <=> Nicotinamide + Histone-L-lysine + O-Acetyl-ADP-ribose + H+ (R10633, EC 2.3.1.286). Catalysed by NAD-dependent protein deacetylase/lipoamidase: EMK97_10900.
  NAD+ => Nicotinamide. NAD+ + Protein N6-acetyl-L-lysine + H2O <=> Nicotinamide + Protein lysine + O-Acetyl-ADP-ribose + H+ (R10634, EC 2.3.1.286). Catalysed by NAD-dependent protein deacetylase/lipoamidase: EMK97_10900.
  NAD+ <=> NADP+. NADPH + NAD+ + H+ <=> NADP+ + NADH + H+ (R13176, EC 7.1.1.1). Catalysed by proton-translocating NAD(P)+ transhydrogenase subunit alpha: EMK97_18715; proton-translocating NAD(P)+ transhydrogenase subunit beta: EMK97_18720.
  Nicotinamide D-ribonucleotide => Nicotinamide-beta-riboside. Nicotinamide D-ribonucleotide + H2O <=> Nicotinamide-beta-riboside + Orthophosphate (R02323, EC 3.1.3.5). Catalysed by 5'/3'-nucleotidase: surE; 5'-nucleotidase / UDP-sugar diphosphatase: EMK97_17255.
  Nicotinamide-beta-riboside <=> Nicotinamide. Nicotinamide-beta-riboside + Orthophosphate <=> Nicotinamide + alpha-D-Ribose 1-phosphate (R02294, EC 2.4.2.1). Catalysed by purine-nucleoside phosphorylase: deoD.

Modules complete in this genome
  NAD biosynthesis, aspartate => quinolinate => NAD (M00115)
